# Protein modification > targeting peptide maturation > mitochondrion > targeting peptid degrading peptidase (PreP)

Organism: Chlamydomonas reinhardtii
Source: MapMan bin assignment (PLAZA 5.0)

Genes assigned to this bin (1):
- CHLRE_01g020918v5 (uncharacterized protein)

Identifier: 18.11.2.6
Parent bin: Protein modification > targeting peptide maturation > mitochondrion
